Organism: Marinomonas balearica. Proteins placed by automatic annotation (unreviewed entries).

Sub-pathway: D-fructose 6-phosphate from N-acetylneuraminate
Step 5 of 5: glucosamine-6-phosphate deaminase (EC 3.5.99.6). Genes: nagB (DFP79_1353, A0A4R6MFP0)
  alpha-D-glucosamine 6-phosphate + H2O = beta-D-fructose 6-phosphate + NH4(+) [RHEA:12172]

Pathway: N-acetylneuraminate degradation (amino-sugar metabolism) in Marinomonas balearica.
